L-histidine degradation into L-glutamate in Stappia taiwanensis

Class: Amino-acid degradation. Proteins placed by automatic annotation (unreviewed entries).

Sub-pathway: N-formimidoyl-L-glutamate from L-histidine
Step 1 of 3: histidine ammonia-lyase (EC 4.3.1.3). Genes: hutH (H1W37_13285, A0A838Y056)
  L-histidine = trans-urocanate + NH4(+) [RHEA:21232]
Step 2 of 3: urocanate hydratase (EC 4.2.1.49). Genes: H1W37_00460 (A0A838XSP3), hutU (H1W37_13295, A0A838XVW6)
  4-imidazolone-5-propanoate = trans-urocanate + H2O [RHEA:13101]
Step 3 of 3: imidazolonepropionase (EC 3.5.2.7). Genes: hutI (H1W37_13280, A0A838Y0Q1)
  4-imidazolone-5-propanoate + H2O = N-formimidoyl-L-glutamate [RHEA:23660]
